Organism: Calamus simplicifolius
Source: MapMan bin assignment (PLAZA 5.0)

Genes assigned to this bin (1):
- CALSI_Maker00008092

MapMan bin: Lipid metabolism > glycerolipid biosynthesis > diacylglycerol > phosphatidate phosphatase (LPP-beta)
Identifier: 5.2.2.2
Parent bin: Lipid metabolism > glycerolipid biosynthesis > diacylglycerol
